Tryptophan metabolism - Oceanobacillus sp. 143
KEGG pathway ocb00380
Organism: Oceanobacillus sp. 143 (Prokaryotes > Bacteria > Bacillati > Bacillota)
Genes are placed on KEGG's reference pathway by orthology. The organism may not use every step.
Class: Metabolism > Amino acid metabolism

Reactions:
- 2-Amino-3-carboxymuconate semialdehyde => 2-Aminomuconate semialdehyde. 2-Amino-3-carboxymuconate semialdehyde <=> 2-Aminomuconate semialdehyde + CO2 (R04323, EC 4.1.1.45). Catalysed by aminocarboxymuconate-semialdehyde decarboxylase: CV093_03830.
- 2-Aminomuconate semialdehyde => 2-Aminomuconate. 2-Aminomuconate semialdehyde + NAD+ + H2O <=> 2-Aminomuconate + H+ + NADH (R03889, EC 1.2.1.32). Catalysed by aminomuconate-semialdehyde/2-hydroxymuconate-6-semialdehyde dehydrogenase: CV093_03765.
- 3-Hydroxyanthranilate => Cinnavalininate. 2 3-Hydroxyanthranilate + 4 Oxygen <=> Cinnavalininate + 2 Superoxide + 2 Hydrogen peroxide + 2 H+ (R02670, EC 1.11.1.6). Catalysed by catalase: CV093_02030, CV093_03315.
- Indole-3-acetaldehyde => Indole-3-acetate. Indole-3-acetaldehyde + NAD+ + H2O <=> Indole-3-acetate + NADH + H+ (R02678, EC 1.2.1.3). Catalysed by aldehyde dehydrogenase (NAD+): CV093_06505.
- (Indol-3-yl)acetamide => Indole-3-acetate. (Indol-3-yl)acetamide + H2O <=> Indole-3-acetate + Ammonia (R03096, EC 3.5.1.4). Catalysed by amidase: CV093_03915.
- 2-Oxoadipate => Glutaryl-CoA. 2-Oxoadipate + CoA + NAD+ <=> Glutaryl-CoA + CO2 + NADH + H+ (R01933, EC 1.2.1.-). Catalysed by dihydrolipoyl dehydrogenase: lpdA (CV093_08935).
- 5-Hydroxyindoleacetaldehyde => 5-Hydroxyindoleacetate. 5-Hydroxyindoleacetaldehyde + NAD+ + H2O <=> 5-Hydroxyindoleacetate + H+ + NADH (R04903, EC 1.2.1.3). Catalysed by aldehyde dehydrogenase (NAD+): CV093_06505.
